Organism: Stanieria cyanosphaera PCC 7437, genome GCF_000317575.1 (Cyanobacteriota); 3 of 3 orthologous groups of one pathway present.

- ThrB, Homoserine kinase (COG0083; EC 2.7.1.39): STA7437_RS08895 (WP_015193052.1, 302 aa)
  L-homoserine + ATP = O-phospho-L-homoserine + ADP + H(+)
- SrkA, Homoserine kinase (COG2334; EC 2.7.1.39): STA7437_RS07430 (WP_015192764.1, 329 aa)
  L-homoserine + ATP = O-phospho-L-homoserine + ADP + H(+)
- ThrC, Threonine synthase (COG0498; EC 4.2.3.1): STA7437_RS00115 (WP_015191323.1, 434 aa), STA7437_RS16410 (WP_015194511.1, 371 aa)
  O-phospho-L-homoserine + H2O = L-threonine + phosphate

Pathway or system: Threonine biosynthesis.
